# Cell cycle organisation > organelle division > plastid division > FtsZ prokaryotic-tubulin filaments

Organism: Medicago truncatula
Source: MapMan bin assignment (PLAZA 5.0)

Cell cycle organisation > organelle division > plastid division > FtsZ prokaryotic-tubulin filaments > component FtsZ1 (2):
Medtr3g055590, Medtr5g094120

Cell cycle organisation > organelle division > plastid division > FtsZ prokaryotic-tubulin filaments > component FtsZ2 (2):
Medtr1g060010 Medtr7g104500

Identifier: 13.6.1.1
Parent bin: Cell cycle organisation > organelle division > plastid division
Child terms with annotated genes: Cell cycle organisation > organelle division > plastid division > FtsZ prokaryotic-tubulin filaments > component FtsZ1 (2); Cell cycle organisation > organelle division > plastid division > FtsZ prokaryotic-tubulin filaments > component FtsZ2 (2)
